# Rpgrip1l
Organism: Rattus norvegicus (translated from human by orthology)
Evidence: text mining, prediction, high-throughput screens or automatic expansion of pathway diagrams; not curated as such by hand
Identifier: D3Z8G3

Text-mined or predicted regulation:
Transcription factors without a cited paper, each regulates transcription of Rpgrip1l: A6IYS9 [HOCOMOCO, ReMap, DoRothEA confidence C]; Fos, Gata2, Hnf4a [PAZAR, DoRothEA confidence D]; Six5, Yy1 [ENCODE-proximal]